Organism: Pseudomonas spelaei. Proteins placed by automatic annotation (unreviewed entries).

Sub-pathway: chorismate from D-erythrose 4-phosphate and phosphoenolpyruvate
Step 1 of 7: 3-deoxy-7-phosphoheptulonate synthase (EC 2.5.1.54). Genes: GNF76_04660 (A0A6I3W848), GNF76_17280 (A0A6I3WHV1)
  D-erythrose 4-phosphate + phosphoenolpyruvate + H2O = 7-phospho-2-dehydro-3-deoxy-D-arabino-heptonate + phosphate [RHEA:14717]
Step 2 of 7: 3-dehydroquinate synthase (EC 4.2.3.4). Genes: aroB (GNF76_09335, A0A6I3W4T3)
  7-phospho-2-dehydro-3-deoxy-D-arabino-heptonate = 3-dehydroquinate + phosphate [RHEA:21968]
Step 3 of 7: 3-dehydroquinate dehydratase (EC 4.2.1.10). Genes: aroQ (GNF76_19725, A0A6I3W8N6), aroQ (GNF76_20140, A0A6I3WAK4)
  3-dehydroquinate = 3-dehydroshikimate + H2O [RHEA:21096]
Step 4 of 7: shikimate dehydrogenase (NADP(+)) (EC 1.1.1.25). Genes: aroE (GNF76_06135, A0A6I3W164), aroE (GNF76_19730, A0A6I3WJS0)
  shikimate + NADP(+) = 3-dehydroshikimate + NADPH + H(+) [RHEA:17737]
Step 5 of 7: shikimate kinase (EC 2.7.1.71). Genes: aroK (GNF76_09340, A0A6I3WBH1)
  shikimate + ATP = 3-phosphoshikimate + ADP + H(+) [RHEA:13121]
Step 6 of 7: 3-phosphoshikimate 1-carboxyvinyltransferase (EC 2.5.1.19). Genes: aroA (GNF76_17005, A0A6I3WFQ8), aroA (GNF76_21925, A0A6I3WKV9)
  3-phosphoshikimate + phosphoenolpyruvate = 5-O-(1-carboxyvinyl)-3-phosphoshikimate + phosphate [RHEA:21256]
Step 7 of 7: chorismate synthase (EC 4.2.3.5). Genes: aroC (GNF76_24915, A0A6I3WJX7)
  5-O-(1-carboxyvinyl)-3-phosphoshikimate = chorismate + phosphate [RHEA:21020]

Pathway: chorismate biosynthesis (metabolic intermediate biosynthesis) in Pseudomonas spelaei.
